One subsystem of Komagataella_pastoris (Yeast-Species-GEMs, models), a genome-scale metabolic model of Komagataella pastoris: 18 reactions and 18 genes.

reaction | equation | compartment | EC | gene rule | PMID
hexokinase (D-fructose:ATP) | ATP + D-fructose → ADP + D-fructose 6-phosphate + H+ | cytoplasm | 2.7.1.1 | PAS_chr1-4_0561 | -
glucose-6-phosphate isomerase | D-glucose 6-phosphate ⇌ D-fructose 6-phosphate | cytoplasm | 5.3.1.9 | PAS_chr3_0456 | -
glutamine-fructose-6-phosphate transaminase | D-fructose 6-phosphate + L-glutamine → alpha-D-glucosamine 6-phosphate + L-glutamate | cytoplasm | 2.6.1.16 | PAS_chr2-1_0626 | -
N-acetylglucosamine-6-phosphate synthase | acetyl-CoA + alpha-D-glucosamine 6-phosphate ⇌ coenzyme A + H+ + N-acetyl-D-glucosamine 6-phosphate | cytoplasm | 2.3.1.4 | PAS_chr4_0060 | -
phosphoacetylglucosamine mutase | N-acetyl-D-glucosamine 6-phosphate ⇌ N-acetyl-alpha-D-glucosamine 1-phosphate | cytoplasm | 5.4.2.3 | PAS_chr1-1_0067 | -
UDP-N-acetylglucosamine diphosphorylase | H+ + N-acetyl-alpha-D-glucosamine 1-phosphate + UTP ⇌ diphosphate + UDP-N-acetyl-alpha-D-glucosamine | cytoplasm | 2.7.7.23 | PAS_chr3_0676 | -
chitin synthase | UDP-N-acetyl-alpha-D-glucosamine → chitin + H+ + UDP | cytoplasm | 2.4.1.16 | PAS_chr2-1_0065 or PAS_chr1-1_0393 or PAS_chr2-2_0094 | -
chitin deacetylase | chitin [cytoplasm] + H2O [cytoplasm] → acetate [cytoplasm] + chitosan [cell envelope] + H+ [cytoplasm] | several | 3.5.1.41 | PAS_chr1-1_0103 | -
phosphoglucosamine mutase | alpha-D-glucosamine 1-phosphate ⇌ alpha-D-glucosamine 6-phosphate | cytoplasm | 5.4.2.3 | PAS_chr1-1_0067 | -
mannose-6-phosphate isomerase | D-mannose 6-phosphate ⇌ D-fructose 6-phosphate | cytoplasm | 5.3.1.8 | PAS_chr3_1115 | -
hexokinase (D-glucose:ATP) | ATP + D-glucose → ADP + D-glucose 6-phosphate + H+ | cytoplasm | 2.7.1.1, 2.7.1.2 | PAS_chr4_0624 or PAS_chr1-4_0561 | -
phosphoglucomutase | D-glucose 6-phosphate ⇌ D-glucose 1-phosphate | cytoplasm | 5.4.2.2 | PAS_chr1-4_0264 | -
UTP-glucose-1-phosphate uridylyltransferase | D-glucose 1-phosphate + H+ + UTP ⇌ diphosphate + UDP-D-glucose | cytoplasm | 2.7.7.9 | PAS_chr1-3_0122 | -
UDPglucose 4-epimerase | UDP-D-glucose ⇌ UDP-D-galactose | cytoplasm | 5.1.3.2, 5.1.3.3 | Komagataella_pastoris@Seq_801 | -
hexokinase (D-mannose:ATP) | ATP + D-mannose → ADP + D-mannose 6-phosphate + H+ | cytoplasm | 2.7.1.1 | PAS_chr1-4_0561 | -
phosphomannomutase | D-mannose 1-phosphate ⇌ D-mannose 6-phosphate | cytoplasm | 5.4.2.8 | PAS_chr2-2_0053 | -
mannose-1-phosphate guanylyltransferase | D-mannose 1-phosphate + GTP + H+ → diphosphate + GDP-alpha-D-mannose | cytoplasm | 2.7.7.13 | PAS_chr3_0870 | -
phosphopentomutase | alpha-D-ribose 1-phosphate(2-) ⇌ ribose-5-phosphate | cytoplasm | 5.4.2.2, 5.4.2.7 | PAS_chr1-4_0264 or PAS_chr2-1_0772 | -

Subsystem: Amino sugar and nucleotide sugar metabolism